Oxidative phosphorylation in Thermoflexus hugenholtzii JAD2

Class: Energy metabolism. Proteins placed by automatic annotation (unreviewed entries).

Member: cytochrome-c oxidase (EC 7.1.1.9). Genes: SAMN02746019_00001610 (A0A212R3J7)
  4 Fe(II)-[cytochrome c] + O2 + 8 H(+)(in) = 4 Fe(III)-[cytochrome c] + 2 H2O + 4 H(+)(out) [RHEA:11436]
